A KEGG organism pathway
Organism: Sporomusa paucivorans (Prokaryotes > Bacteria > other Bacillota > Sporomusa)
Derived from the reference map by orthology, which does not show that the pathway is active here.
Only part of this genome's gene assignments is listed here.

Genes
  rpoN (SPX_29950): RNA polymerase sigma-54 factor [K03092]

Name of this pathway: Two-component system - Sporomusa paucivorans
KEGG pathway spax02020
Class: Environmental Information Processing > Signal transduction
